Organism: Chlamydomonas reinhardtii
Source: MapMan bin assignment (MapMan 3, JGI v5.5)

Genes assigned to this bin (1):
- CHLRE_11g467630v5 (uncharacterized protein)

MapMan bin: "protein > targeting > chloroplast;misc > nitrilases, nitrile lyases, berberine bridge enzymes, reticuline oxidases, troponine reductases"
Parent bin: "protein > targeting > chloroplast;misc
